A KEGG organism pathway
Organism: Deinococcus geothermalis (Prokaryotes > Bacteria > Deinococcota > Deinococcus)
The steps and any description are KEGG's general ones. This genome's genes are matched to them by orthology.

Genes:
- Dgeo_1599: single-stranded-DNA-specific exonuclease RecJ [K07462; EC 3.1.-.-]
- Dgeo_0165: single-strand binding protein [K03111]
- Dgeo_2964: single-strand binding protein [K03111]
- Dgeo_1620: DNA replication and repair protein RecF [K03629]
- Dgeo_0855: DNA repair protein RecO [K03584]
- Dgeo_1513: recombination protein RecR [K06187]
- Dgeo_2138: recA protein [K03553]
- Dgeo_1666: DNA polymerase I [K02335; EC 2.7.7.7]
- Dgeo_0726: Holliday junction DNA helicase RuvA [K03550]
- Dgeo_0404: Holliday junction DNA helicase RuvB [K03551; EC 5.6.2.4]
- Dgeo_0327: Crossover junction endodeoxyribonuclease RuvC [K01159; EC 3.1.21.10]
- Dgeo_0592: Transcriptional regulator, Schlafen-like ATPase amd DNA-binding HTH domain [K03655; EC 5.6.2.4]
- Dgeo_1139: ATP-dependent DNA helicase RecG [K03655; EC 5.6.2.4]
- Dgeo_0826: Helicase RecD/TraA [K03581; EC 3.1.11.5]
- Dgeo_0255: DNA polymerase III, alpha subunit [K02337; EC 2.7.7.7]
- Dgeo_0003: DNA polymerase III, beta subunit [K02338; EC 2.7.7.7]
- Dgeo_3063: DNA polymerase III, beta subunit [K02338; EC 2.7.7.7]
- Dgeo_2135: DNA polymerase III, subunits gamma and tau [K02343; EC 2.7.7.7]
- Dgeo_0745: DNA polymerase III, delta subunit [K02340; EC 2.7.7.7]
- Dgeo_2262: DNA polymerase III subunit, putative [K02341; EC 2.7.7.7]
- Dgeo_0157: exonuclease domain in DNA-polymerase alpha and epsilon chain, ribonuclease T [K02342; EC 2.7.7.7]
- Dgeo_1818: DNA polymerase III, epsilon subunit [K02342; EC 2.7.7.7]
- Dgeo_0271: primosomal protein N' [K04066; EC 5.6.2.4]

This pathway is Homologous recombination - Deinococcus geothermalis.
KEGG pathway dge03440
Class: Genetic Information Processing > Replication and repair

Homologous recombination (HR) is essential for the accurate repair of DNA double-strand breaks (DSBs), potentially lethal lesions. HR takes place in the late S-G2 phase of the cell cycle and involves the generation of a single-stranded region of DNA, followed by strand invasion, formation of a Holliday junction, DNA synthesis using the intact strand as a template, branch migration and resolution. It is investigated that RecA/Rad51 family proteins play a central role. The breast cancer susceptibility protein Brca2 and the RecQ helicase BLM (Bloom syndrome mutated) are tumor suppressors that maintain genome integrity, at least in part, through HR.
